RNA processing > RNA surveillance > exosome complex > associated co-factor activities > RNA degradation surveillance factor (SOP1)
Aquilegia oxysepala, MapMan bin assignment (PLAZA 5.0)

Identifier: 16.4.1.2.4
Parent bin: RNA processing > RNA surveillance > exosome complex > associated co-factor activities

Genes assigned to this bin (2):
- Aqoxy1G01609
- Aqoxy6G00305
